Pathway: Purine metabolism - Solanum verrucosum
KEGG pathway sver00230
Organism: Solanum verrucosum (Eukaryotes > Plants > Eudicots > Nightshade family)
Projected from a reference pathway through KEGG orthologs, so not all of it need apply to this organism.
Only part of this genome's gene assignments is listed here.
Class: Metabolism > Nucleotide metabolism

Adenine ribonucleotide biosynthesis, IMP => ADP,ATP (module M00049, complete in this genome)
Step 1: IMP => N6-(1,2-Dicarboxyethyl)-AMP. Reaction R01135.
Step 2: N6-(1,2-Dicarboxyethyl)-AMP => AMP. N6-(1,2-Dicarboxyethyl)-AMP <=> Fumarate + AMP (R01083, EC 4.3.2.2). Catalysed by adenylosuccinate lyase: 125824493.
Step 3: AMP <=> ADP. ATP + AMP <=> 2 ADP (R00127, EC 2.7.4.3). Catalysed by adenylate kinase: 125832974.
Step 4: ADP <=> ATP. Reaction R00331.

Further reactions
5'-Phosphoribosylglycinamide => 5'-Phosphoribosyl-N-formylglycinamide. 10-Formyltetrahydrofolate + 5'-Phosphoribosylglycinamide <=> Tetrahydrofolate + 5'-Phosphoribosyl-N-formylglycinamide (R04325, EC 2.1.2.2). Catalysed by phosphoribosylglycinamide formyltransferase: 125817930.
1-(5-Phospho-D-ribosyl)-5-amino-4-imidazolecarboxylate <=> 1-(5'-Phosphoribosyl)-5-amino-4-(N-succinocarboxamide)-imidazole. ATP + 1-(5-Phospho-D-ribosyl)-5-amino-4-imidazolecarboxylate + L-Aspartate <=> ADP + Orthophosphate + 1-(5'-Phosphoribosyl)-5-amino-4-(N-succinocarboxamide)-imidazole (R04591, EC 6.3.2.6). Catalysed by phosphoribosylaminoimidazole-succinocarboxamide synthase: 125833602.
1-(5'-Phosphoribosyl)-5-amino-4-(N-succinocarboxamide)-imidazole <=> 1-(5'-Phosphoribosyl)-5-amino-4-imidazolecarboxamide. 1-(5'-Phosphoribosyl)-5-amino-4-(N-succinocarboxamide)-imidazole <=> Fumarate + 1-(5'-Phosphoribosyl)-5-amino-4-imidazolecarboxamide (R04559, EC 4.3.2.2). Catalysed by adenylosuccinate lyase: 125824493.
1-(5'-Phosphoribosyl)-5-amino-4-imidazolecarboxamide => 1-(5'-Phosphoribosyl)-5-formamido-4-imidazolecarboxamide. 10-Formyltetrahydrofolate + 1-(5'-Phosphoribosyl)-5-amino-4-imidazolecarboxamide <=> Tetrahydrofolate + 1-(5'-Phosphoribosyl)-5-formamido-4-imidazolecarboxamide (R04560, EC 2.1.2.3). Catalysed by phosphoribosylaminoimidazolecarboxamide formyltransferase / IMP cyclohydrolase: 125826347.
1-(5'-Phosphoribosyl)-5-formamido-4-imidazolecarboxamide <=> IMP. IMP + H2O <=> 1-(5'-Phosphoribosyl)-5-formamido-4-imidazolecarboxamide (R01127, EC 3.5.4.10). Catalysed by phosphoribosylaminoimidazolecarboxamide formyltransferase / IMP cyclohydrolase: 125826347.
IMP => Inosine. IMP + H2O <=> Inosine + Orthophosphate (R01126, EC 3.1.3.5). Catalysed by 5'/3'-nucleotidase: 125838228, 125839660.
AMP => Adenosine. AMP + H2O <=> Adenosine + Orthophosphate (R00183, EC 3.1.3.5). Catalysed by 5'/3'-nucleotidase: 125838228, 125839660.
Urate => 5-Hydroxyisourate. Urate + Oxygen + H2O <=> 5-Hydroxyisourate + Hydrogen peroxide (R02106, EC 1.7.3.3). Catalysed by urate oxidase: 125835870.
Xanthosine 5'-phosphate => GMP. ATP + Xanthosine 5'-phosphate + Ammonia <=> AMP + Diphosphate + GMP (R01230, EC 6.3.5.2). Catalysed by GMP synthase (glutamine-hydrolysing): 125826551.
Xanthosine 5'-phosphate => GMP. ATP + Xanthosine 5'-phosphate + L-Glutamine + H2O <=> AMP + Diphosphate + GMP + L-Glutamate (R01231, EC 6.3.5.2). Catalysed by GMP synthase (glutamine-hydrolysing): 125826551.
GMP => Guanosine. GMP + H2O <=> Guanosine + Orthophosphate (R01227, EC 3.1.3.5). Catalysed by 5'/3'-nucleotidase: 125838228, 125839660.
D-Ribose 5-phosphate => 5-Phospho-alpha-D-ribose 1-diphosphate. ATP + D-Ribose 5-phosphate <=> AMP + 5-Phospho-alpha-D-ribose 1-diphosphate (R01049, EC 2.7.6.1). Catalysed by ribose-phosphate pyrophosphokinase: 125840580.
Hypoxanthine => IMP. IMP + Diphosphate <=> Hypoxanthine + 5-Phospho-alpha-D-ribose 1-diphosphate (R01132, EC 2.4.2.8). Catalysed by hypoxanthine phosphoribosyltransferase: 125834128.
dAMP <=> dADP. ATP + dAMP <=> ADP + dADP (R01547, EC 2.7.4.3). Catalysed by adenylate kinase: 125832974.
dAMP <=> Deoxyadenosine. dAMP + H2O <=> Deoxyadenosine + Orthophosphate (R02088, EC 3.1.3.5). Catalysed by 5'/3'-nucleotidase: 125838228, 125839660.
Adenosine <=> AMP. ATP + Adenosine <=> ADP + AMP (R00185, EC 2.7.1.20). Catalysed by adenosine kinase: 125825457, 125827442.
Xanthine => Xanthosine 5'-phosphate. Xanthosine 5'-phosphate + Diphosphate <=> Xanthine + 5-Phospho-alpha-D-ribose 1-diphosphate (R02142, EC 2.4.2.8). Catalysed by hypoxanthine phosphoribosyltransferase: 125834128.
Xanthosine 5'-phosphate => Xanthosine. Xanthosine 5'-phosphate + H2O <=> Xanthosine + Orthophosphate (R02719, EC 3.1.3.5). Catalysed by 5'/3'-nucleotidase: 125838228, 125839660.
(S)-Ureidoglycine => (S)-Ureidoglycolate. (S)-Ureidoglycine + H2O <=> (S)-Ureidoglycolate + Ammonia (R05554, EC 3.5.3.26). Catalysed by (S)-ureidoglycine aminohydrolase: 125826887.
(S)-Ureidoglycolate <=> Ammonia + CO2 + Glyoxylate. (S)-Ureidoglycolate + H2O <=> Glyoxylate + 2 Ammonia + CO2 (R00469, EC 3.5.1.116). Catalysed by ureidoglycolate amidohydrolase: 125839597.
Urea => HCO3- + Ammonia. Urea + 2 H2O <=> HCO3- + 2 Ammonia (R13420, EC 3.5.1.5). Catalysed by urease: 125817251.
ADP => AMP. ADP + H2O <=> AMP + Orthophosphate (R00122, EC 3.6.1.5). Catalysed by apyrase: 125821411; apyrase: 125819941, 125828667.
P1,P4-Bis(5'-adenosyl)tetraphosphate => ATP. P1,P4-Bis(5'-adenosyl)tetraphosphate + H2O <=> ATP + AMP (R00184, EC 3.6.1.17). Catalysed by bis(5'-nucleosidyl)-tetraphosphatase: 125821450.
ATP => ADP. ATP + H2O <=> ADP + Orthophosphate (R00086, EC 3.6.1.15, 3.6.1.5). Catalysed by apyrase: 125821411; nucleoside-triphosphatase: 125830156; apyrase: 125819941, 125828667.
ATP => AMP. ATP + H2O <=> AMP + Diphosphate (R00087, EC 3.6.1.9). Catalysed by ectonucleotide pyrophosphatase/phosphodiesterase family member 1/3: 125825705.
Guanine => GMP. GMP + Diphosphate <=> Guanine + 5-Phospho-alpha-D-ribose 1-diphosphate (R01229, EC 2.4.2.8). Catalysed by hypoxanthine phosphoribosyltransferase: 125834128.
Guanosine => Xanthosine. Guanosine + H2O <=> Xanthosine + Ammonia (R02145, EC 3.5.4.15). Catalysed by guanosine deaminase: 125815471.
GDP => GMP. GDP + H2O <=> GMP + Orthophosphate (R00328, EC 3.6.1.5). Catalysed by apyrase: 125821411; apyrase: 125819941, 125828667.
dGTP => dGMP. dGTP + H2O <=> dGMP + Diphosphate (R01855, EC 3.6.1.-). Catalysed by XTP/dITP diphosphohydrolase: 125808792.
dGMP <=> Deoxyguanosine. dGMP + H2O <=> Deoxyguanosine + Orthophosphate (R01968, EC 3.1.3.5). Catalysed by 5'/3'-nucleotidase: 125838228, 125839660.
N6-Succino-2-amino-2'-deoxyadenylate => dZMP. N6-Succino-2-amino-2'-deoxyadenylate <=> dZMP + Fumarate (R12851, EC 4.3.2.2). Catalysed by adenylosuccinate lyase: 125824493.
GTP => GDP. GTP + H2O <=> GDP + Orthophosphate (R00335, EC 3.6.1.5). Catalysed by apyrase: 125821411; apyrase: 125819941, 125828667.
GTP => GMP. GTP + H2O <=> GMP + Diphosphate (R00426, EC 3.6.1.9). Catalysed by ectonucleotide pyrophosphatase/phosphodiesterase family member 1/3: 125825705.
GTP => 3',5'-Cyclic GMP. GTP <=> 3',5'-Cyclic GMP + Diphosphate (R00434, EC 4.6.1.2). Catalysed by phytosulfokine receptor 1: 125838253.
GTP => P1,P4-Bis(5'-guanosyl) tetraphosphate. P1,P4-Bis(5'-guanosyl) tetraphosphate + H2O <=> GTP + GMP (R01232, EC 3.6.1.17). Catalysed by bis(5'-nucleosidyl)-tetraphosphatase: 125821450.
ITP => IDP. ITP + H2O <=> IDP + Orthophosphate (R00719, EC 3.6.1.5). Catalysed by apyrase: 125821411; apyrase: 125819941, 125828667.
ITP => IMP. ITP + H2O <=> IMP + Diphosphate (R00720, EC 3.6.1.66). Catalysed by XTP/dITP diphosphohydrolase: 125808792.
IDP => IMP. IDP + H2O <=> IMP + Orthophosphate (R00961, EC 3.6.1.5). Catalysed by apyrase: 125821411; apyrase: 125819941, 125828667.
ADP-ribose => D-Ribose 5-phosphate. ADP-ribose + H2O <=> AMP + D-Ribose 5-phosphate (R01054, EC 3.6.1.13, 3.6.1.53). Catalysed by manganese-dependent ADP-ribose/CDP-alcohol diphosphatase: 125824082.
ADP-ribose => alpha-D-Ribose 1-phosphate. ADP-ribose + H2O <=> alpha-D-Ribose 1-phosphate + AMP (R01885, EC 3.6.1.21). Catalysed by ADP-sugar diphosphatase: 125827122.
P1,P4-Bis(5'-xanthosyl) tetraphosphate => XTP. P1,P4-Bis(5'-xanthosyl) tetraphosphate + H2O <=> XTP + Xanthosine 5'-phosphate (R02805, EC 3.6.1.17). Catalysed by bis(5'-nucleosidyl)-tetraphosphatase: 125821450.
XTP => Xanthosine 5'-phosphate. XTP + H2O <=> Xanthosine 5'-phosphate + Diphosphate (R02720, EC 3.6.1.66). Catalysed by XTP/dITP diphosphohydrolase: 125808792.
dITP => 2'-Deoxyinosine 5'-phosphate. dITP + H2O <=> 2'-Deoxyinosine 5'-phosphate + Diphosphate (R03531, EC 3.6.1.66). Catalysed by XTP/dITP diphosphohydrolase: 125808792.
3'-AMP => Adenosine. 3'-AMP + H2O <=> Adenosine + Orthophosphate (R01562, EC 3.1.3.6). Catalysed by 5'/3'-nucleotidase: 125838228, 125839660.
Guanosine 3'-phosphate => Guanosine. Guanosine 3'-phosphate + H2O <=> Guanosine + Orthophosphate (R02148, EC 3.1.3.6). Catalysed by 5'/3'-nucleotidase: 125838228, 125839660.

Modules complete in this genome
De novo purine biosynthesis, PRPP + glutamine => IMP (M00048)
Adenine ribonucleotide biosynthesis, IMP => ADP,ATP (M00049)
PRPP biosynthesis, ribose-5P => PRPP (M00005)
